L-proline biosynthesis in Parabacteroides gordonii MS-1 = DSM 23371

Class: Amino-acid biosynthesis. Proteins placed by automatic annotation (unreviewed entries).

Sub-pathway: L-glutamate 5-semialdehyde from L-glutamate
Step 1 of 2: glutamate 5-kinase (EC 2.7.2.11). Genes: proB (HMPREF1536_00834, A0A0F5JN99)
  L-glutamate + ATP = L-glutamyl 5-phosphate + ADP [RHEA:14877]
Step 2 of 2: glutamate-5-semialdehyde dehydrogenase (EC 1.2.1.41). Genes: proA (HMPREF1536_00835, A0A0F5JPF0)
  L-glutamate 5-semialdehyde + phosphate + NADP(+) = L-glutamyl 5-phosphate + NADPH + H(+) [RHEA:19541]

Sub-pathway: L-proline from L-glutamate 5-semialdehyde
Step 1 of 1: pyrroline-5-carboxylate reductase (EC 1.5.1.2). Genes: proC (HMPREF1536_00644, A0A0F5JPF9)
  L-proline + NAD(+) = (S)-1-pyrroline-5-carboxylate + NADH + 2 H(+) [RHEA:14105]
  L-proline + NADP(+) = (S)-1-pyrroline-5-carboxylate + NADPH + 2 H(+) [RHEA:14109]

Not placed at a step:
Other members. Genes: HMPREF1536_02288 (A0A0F5JGS1)
